RNA processing > RNA modification > thiolation > CTU1-URM1 pathway > CTU1-CTU2 tRNA thiouridylase complex > component CTU1
Musa acuminata, MapMan bin assignment (PLAZA 5.0)

Identifier: 16.5.5.1.4.1
Parent bin: RNA processing > RNA modification > thiolation > CTU1-URM1 pathway > CTU1-CTU2 tRNA thiouridylase complex

Genes assigned to this bin (1):
- Ma07_g04070
